One subsystem of Path2Models BMID000000141714, a genome-scale metabolic model of Anoxybacillus flavithermus (strain DSM 21510 / WK1): 27 reactions and 40 genes.
The model assigns no subsystems; reactions are grouped by the KEGG pathway of their KEGG reaction, so a group may be only a fragment of its pathway. Arrows are two-way because the pipeline did not curate directions.

reaction | equation | compartment | EC | gene rule | PMID
D-fructose-1,6-bisphosphate D-glyceraldehyde-3-phosphate-lyase (glycerone-phosphate-forming) | D-fructofuranose 1,6-bisphosphate(4-) <-> D-glyceraldehyde 3-phosphate + glycerone phosphate | intracellular | 4.1.2.13 | AFLV_RS14195 or MetaCyc_GHEO_2818_MONOMER | -
ATP:D-fructose-6-phosphate 1-phosphotransferase | H(+) + D-fructofuranose 1,6-bisphosphate(4-) + ADP <-> ATP + beta-D-fructofuranose 6-phosphate(2-) | intracellular | 2.7.1.11 | pfkA or glpX or MetaCyc_GHEO_574_MONOMER | -
D-Fructose-1,6-bisphosphate 1-phosphohydrolase | H2O + D-fructofuranose 1,6-bisphosphate(4-) <-> beta-D-fructofuranose 6-phosphate(2-) + phosphate | intracellular | 3.1.3.11 | glpX or pfkA or MetaCyc_GHEO_2815_MONOMER | -
3-Phosphoserine:2-oxoglutarate aminotransferase | 2-oxoglutarate + O-phospho-L-serine <-> 3-phospho-hydroxypyruvate + L-glutamate | intracellular | 2.6.1.52 | serC or MetaCyc_GHEO_2362_MONOMER | -
3-Phospho-D-glycerate:NAD+ 2-oxidoreductase | H(+) + NADH(2-) + 3-phospho-hydroxypyruvate <-> 3-phospho-D-glycerate + NAD(+) | intracellular | 1.1.1.95 | serA or MetaCyc_GHEO_1130_MONOMER | -
2-Phospho-D-glycerate 2,3-phosphomutase | 3-phospho-D-glycerate <-> 2-phospho-D-glycerate | intracellular | 5.4.2.1, 5.4.2.4 | AFLV_RS07140 or gpmI or MetaCyc_GHEO_1413_MONOMER or MetaCyc_GHEO_2604_MONOMER | -
2-phospho-D-glycerate hydro-lyase (phosphoenolpyruvate-forming) | H2O + phosphoenolpyruvate <-> 2-phospho-D-glycerate | intracellular | 4.2.1.11 | eno or MetaCyc_GHEO_2603_MONOMER | -
ATP:(R)-glycerate 2-phosphotransferase | H(+) + 2-phospho-D-glycerate + ADP <-> D-glycerate + ATP | intracellular | 2.7.1.165, 2.7.1.31 | MetaCyc_GHEO_1232_MONOMER | -
(S)-malate:NAD+ oxidoreductase | H(+) + NADH(2-) + oxaloacetate <-> NAD(+) + (S)-malate | intracellular | 1.1.1.299, 1.1.1.37, 1.1.1.38 | mdh | -
(S)-Malate:CoA ligase (ADP-forming) | CoA + ATP + (S)-malate <-> (S)-malyl-CoA + ADP + phosphate | intracellular | 6.2.1.9 | MetaCyc_GHEO_1823_MONOMER | -
(3S)-3-carboxy-3-hydroxypropanoyl-CoA glyoxylate-lyase (acetyl-CoA-forming) | acetyl-CoA(4-) + glyoxylate <-> (S)-malyl-CoA | intracellular | 4.1.3.24 | - | -
S-(hydroxymethyl)glutathione dehydrogenase | H(+) + NADH(2-) + S-formylglutathionate(1-) <-> S-(hydroxymethyl)glutathione(1-) + NAD(+) | intracellular | 1.-.-.-, 1.1.1.284 | AFLV_RS06295 | -
S-(hydroxymethyl)glutathione synthase | formaldehyde + glutathione <-> S-(hydroxymethyl)glutathione(1-) | intracellular | 4.4.1.22 | - | -
methanol:NAD+ oxidoreductase | H(+) + NADH(2-) + formaldehyde <-> methanol + NAD(+) | intracellular | 1.1.1.244 | katG | -
Methanol:oxygen oxidereductase | hydrogen peroxide + formaldehyde <-> methanol + dioxygen | intracellular | 1.1.3.13 | katG | -
methanol:ferricytochrome-c oxidoreductase | 2 H(+) + 2 ferrocytochrome c + formaldehyde <-> methanol + 2 ferricytochrome c | intracellular | 1.1.2.7 | katG | -
Formate:NAD+ oxidoreductase | formate + NAD(+) <-> NADH(2-) + CO(2) | intracellular | 1.2.1.2 | - | -
pyruvate:ferredoxin 2-oxidoreductase (CoA-acetylating) | H(+) + CO(2) + reduced ferredoxin + acetyl-CoA(4-) <-> CoA + oxidized ferredoxin + pyruvate | intracellular | 1.2.7.-, 1.2.7.1 | lpdA or lpdA or AFLV_RS09880 or AFLV_RS09885 or pdhA or pflB | -
ATP:pyruvate,water phosphotransferase | H2O + pyruvate + ATP <-> 2 H(+) + AMP + phosphoenolpyruvate + phosphate | intracellular | 2.7.9.2 | pyk | -
phosphate:oxaloacetate carboxy-lyase (adding phosphate;phosphoenolpyruvate-forming) | H(+) + oxaloacetate + phosphate <-> CO(2) + H2O + phosphoenolpyruvate | intracellular | 4.1.1.31 | pckA | -
acetyl-CoA:phosphate acetyltransferase | CoA + acetyl phosphate(2-) <-> acetyl-CoA(4-) + phosphate | intracellular | 2.3.1.8 | pta or MetaCyc_GHEO_2849_MONOMER | -
Acetate:CoA ligase (AMP-forming) | diphosphate(3-) + AMP + acetyl-CoA(4-) <-> CoA + acetate + ATP | intracellular | 6.2.1.1 | acsA or mbcS or MetaCyc_GHEO_537_MONOMER or MetaCyc_GHEO_549_MONOMER | -
ATP:acetate phosphotransferase | acetyl phosphate(2-) + ADP <-> acetate + ATP | intracellular | 2.7.2.1, 2.7.2.15 | AFLV_RS02805 or MetaCyc_GHEO_555_MONOMER | -
O-phospho-L-serine phosphohydrolase | H2O + O-phospho-L-serine <-> L-serine + phosphate | intracellular | 3.1.3.2, 3.1.3.26, 3.1.3.3, 3.1.3.8 | - | -
5,10-Methylenetetrahydrofolate:glycine hydroxymethyltransferase | (6R)-5,10-methylenetetrahydrofolate + H2O + glycine <-> L-serine + (6S)-5,6,7,8-tetrahydrofolate | intracellular | 2.1.2.1 | glyA or gcvT or MetaCyc_GHEO_1099_MONOMER or MetaCyc_GHEO_2802_MONOMER | -
5,10-methylenetetrahydromethanopterin:glycine hydroxymethyltransferase | H2O + glycine + 5,10-methylenetetrahydromethanopterin(3-) <-> L-serine + 5,6,7,8-tetrahydromethanopterin(3-) | intracellular | 2.1.2.-, 2.1.2.1 | glyA | -
L-Serine:glyoxylate aminotransferase | L-serine + glyoxylate <-> glycine + 3-hydroxypyruvate | intracellular | 2.6.1.45 | glyA | -

Genes: AFLV_RS14195, MetaCyc_GHEO_2818_MONOMER, eno, MetaCyc_GHEO_2603_MONOMER, AFLV_RS07140, gpmI, MetaCyc_GHEO_1413_MONOMER, MetaCyc_GHEO_2604_MONOMER, pfkA, glpX, MetaCyc_GHEO_574_MONOMER, MetaCyc_GHEO_2815_MONOMER, acsA, mbcS, MetaCyc_GHEO_537_MONOMER, MetaCyc_GHEO_549_MONOMER, mdh, serA, MetaCyc_GHEO_1130_MONOMER, serC, MetaCyc_GHEO_2362_MONOMER, glyA, gcvT, MetaCyc_GHEO_1099_MONOMER, MetaCyc_GHEO_2802_MONOMER, pta, MetaCyc_GHEO_2849_MONOMER, AFLV_RS02805, MetaCyc_GHEO_555_MONOMER, AFLV_RS06295, katG, lpdA, AFLV_RS09880, AFLV_RS09885, pdhA, pflB, pckA, pyk, MetaCyc_GHEO_1823_MONOMER, MetaCyc_GHEO_1232_MONOMER

Subsystem: Methane metabolism